# RNA biosynthesis > transcriptional regulation > B3  transcription factor superfamily > transcription factor (REM)

Organism: Trifolium pratense
Source: MapMan bin assignment (PLAZA 5.0)

Genes assigned to this bin (49):
TPR.G10227, TPR.G10611, TPR.G1176, TPR.G12039, TPR.G13069, TPR.G13084, TPR.G13144, TPR.G13675, TPR.G13677, TPR.G1395, TPR.G1412, TPR.G1447, TPR.G15734, TPR.G15748, TPR.G15760, TPR.G15761, TPR.G15766, TPR.G15856, TPR.G18616, TPR.G18789, TPR.G18869, TPR.G1889, TPR.G19044, TPR.G19803, TPR.G21112,
TPR.G21113, TPR.G21114, TPR.G2166, TPR.G22027, TPR.G23964, TPR.G23979, TPR.G23983, TPR.G23984, TPR.G23994, TPR.G23998, TPR.G24005, TPR.G24011, TPR.G24380, TPR.G25186, TPR.G25632, TPR.G25995, TPR.G26826, TPR.G28118, TPR.G32054, TPR.G34966, TPR.G37644, TPR.G39275, TPR.G8024, TPR.G9134

Identifier: 15.5.5.2
Parent bin: RNA biosynthesis > transcriptional regulation > B3  transcription factor superfamily
